# Mismatch repair - Amycolatopsis orientalis
KEGG pathway aori03430
Organism: Amycolatopsis orientalis (Prokaryotes > Bacteria > Actinomycetota > Amycolatopsis)
The steps and any description are KEGG's general ones. This genome's genes are matched to them by orthology.
Class: Genetic Information Processing > Replication and repair

Genes
- SD37_30475: hypothetical protein [K03657; EC 5.6.2.4]
- SD37_35060: ATP-dependent DNA helicase [K03657; EC 5.6.2.4]
- SD37_35575: ATP-dependent DNA helicase [K03657; EC 5.6.2.4]
- SD37_37280: ATP-dependent DNA helicase PcrA [K03657; EC 5.6.2.4]
- SD37_06305: exodeoxyribonuclease VII large subunit [K03601; EC 3.1.11.6]
- SD37_06295: exodeoxyribonuclease VII small subunit [K03602; EC 3.1.11.6]
- SD37_20540: hypothetical protein [K03111]
- SD37_27095: single-stranded DNA-binding protein [K03111]
- SD37_31625: single-stranded DNA-binding protein [K03111]
- SD37_00380: single-stranded DNA-binding protein [K03111]
- SD37_28275: DNA polymerase III subunit alpha [K02337; EC 2.7.7.7]
- SD37_41780: DNA polymerase III subunit beta [K02338; EC 2.7.7.7]
- SD37_02485: DNA polymerase III subunit beta [K02338; EC 2.7.7.7]
- SD37_02165: DNA polymerase III subunit gamma/tau [K02343; EC 2.7.7.7]
- SD37_31070: DNA polymerase III subunit delta [K02340; EC 2.7.7.7]
- SD37_02780: DNA polymerase III subunit delta' [K02341; EC 2.7.7.7]
- SD37_27935: hypothetical protein [K02342; EC 2.7.7.7]
- SD37_20720: DNA ligase (NAD(+)) LigA [K01972; EC 6.5.1.2]
- SD37_09035: DNA ligase (NAD(+)) LigA [K01972; EC 6.5.1.2]
